# MLOC_43575 targets

Organism: Hordeum vulgare
Source: PlantRegMap
Method: promoter scan with the factor's binding motif, no further support

Genes with the motif in their promoter (103):
MLOC_10154, MLOC_10261, MLOC_10899, MLOC_11586, MLOC_11665, MLOC_12547, MLOC_12937, MLOC_12977, MLOC_13027, MLOC_14294, MLOC_14852, MLOC_14866, MLOC_15274, MLOC_15686, MLOC_15844, MLOC_16271, MLOC_16607, MLOC_17526, MLOC_18027, MLOC_18137, MLOC_20636, MLOC_20645, MLOC_21496, MLOC_21685, MLOC_21788,
MLOC_22579, MLOC_24054, MLOC_26683, MLOC_33875, MLOC_33910, MLOC_34037, MLOC_34145, MLOC_34455, MLOC_34586, MLOC_37390, MLOC_37449, MLOC_37664, MLOC_3778, MLOC_3787, MLOC_42591, MLOC_42791, MLOC_4358, MLOC_43822, MLOC_43986, MLOC_44552, MLOC_45139, MLOC_4602, MLOC_46309, MLOC_46621, MLOC_46735,
MLOC_4783, MLOC_48147, MLOC_4948, MLOC_49726, MLOC_50470, MLOC_50821, MLOC_51057, MLOC_52167, MLOC_52689, MLOC_53297, MLOC_53721, MLOC_54075, MLOC_54091, MLOC_54764, MLOC_54913, MLOC_55001, MLOC_55046, MLOC_55185, MLOC_5600, MLOC_56030, MLOC_56151, MLOC_56373, MLOC_57423, MLOC_58085, MLOC_5838,
MLOC_59321, MLOC_6182, MLOC_62557, MLOC_62563, MLOC_63737, MLOC_64822, MLOC_65388, MLOC_6571, MLOC_67303, MLOC_68625, MLOC_68859, MLOC_68876, MLOC_70046, MLOC_7044, MLOC_71024, MLOC_71545, MLOC_71958, MLOC_72699, MLOC_73203, MLOC_74717, MLOC_75447, MLOC_76910, MLOC_77079, MLOC_80146, MLOC_8037,
MLOC_80473, MLOC_8342, MLOC_8656
